Rhizobium leguminosarum TpK

Carbohydrate-active enzymes of this genome, by CAZy family (locus or protein name [GenBank protein]).
Taxonomy ID: 384
Lineage: cellular organisms; Bacteria; Pseudomonadati; Pseudomonadota; Alphaproteobacteria; Hyphomicrobiales; Rhizobiaceae; Rhizobium/Agrobacterium group; Rhizobium
Glycoside Hydrolases (GH) in 49 proteins; GlycosylTransferases (GT) in 38 proteins; Carbohydrate Esterases (CE) in 3 proteins; Carbohydrate-Binding Modules (CBM) in 4 proteins

GH2 (1): LZK76_02645 [UIY24780.1]
GH3 (4): LZK76_34770 [UIY27510.1]; LZK76_11070 (NagZ) [UIY25925.1]; LZK76_32455 [UIY26970.1]; LZK76_23020 [UIY24246.1]
GH4 (1): LZK76_33950 [UIY27726.1]
GH5 (1): LZK76_06940 [UIY25398.1]
GH8 (1): LZK76_09105 [UIY25673.1]
GH12 (1): LZK76_36870 (fragment) [UIY27849.1]
GH13 (6): LZK76_12495 (fragment) [UIY26205.1]; LZK76_12505 (fragment) [UIY26206.1]; LZK76_27665 (TreS) [UIY27122.1]; LZK76_18305 (fragment) [UIY26249.1]; LZK76_33195 (TreY) [UIY27639.1]; LZK76_04240 [UIY25010.1]
GH15 (1): LZK76_15215 [UIY23262.1]
GH19 (3): LZK76_10870 (fragment) [UIY25892.1]; LZK76_07860 [UIY25516.1]; LZK76_10865 (fragment) [UIY25891.1]
GH20 (1): LZK76_21485 [UIY24049.1]
GH23 (2): LZK76_10550 [UIY25838.1]; LZK76_17075 [UIY23506.1]
GH25 (3): LZK76_08565 [UIY25606.1]; LZK76_17120 [UIY23511.1]; LZK76_13310 [UIY23017.1]
GH26 (1): LZK76_25070 [UIY26644.1]
GH29 (1): LZK76_26020 [UIY26368.1]
GH32 (1): LZK76_25040 [UIY26584.1]
GH33 (1): LZK76_25645 [UIY26322.1]
GH77 (1): LZK76_27725 (MalQ) [UIY27130.1]
GH103 (4): LZK76_24205 [UIY26291.1]; LZK76_17125 [UIY23512.1]; LZK76_20730 [UIY23953.1]; LZK76_00675 [UIY24507.1]
GH105 (1): LZK76_27565 [UIY27112.1]
GH127 (1): LZK76_22455 [UIY24173.1]
GH144 (2): LZK76_23540 [UIY24322.1]; LZK76_21805 [UIY24089.1]
GH154 (1): LZK76_00425 [UIY24477.1]
GHnc (5): LZK76_04130 [UIY26142.1]; LZK76_12485 [UIY26116.1]; LZK76_03240 [UIY24868.1]; LZK76_15600 [UIY23315.1]; LZK76_18900 [UIY23734.1]
GHnc+GH13 (1): LZK76_27660 [UIY27121.1]
GT1 (3): LZK76_33330 [UIY27658.1]; LZK76_33340 [UIY27659.1]; LZK76_18875 (fragment) [UIY23733.1]
GT2 (11): LZK76_24365 (fragment) [UIY26489.1]; LZK76_09095 (BcsA) [UIY25671.1]; LZK76_06900 [UIY25390.1]; LZK76_08175 [UIY25554.1]; LZK76_06930 [UIY25396.1]; LZK76_25275 [UIY26605.1]; LZK76_00400 [UIY24475.1]; LZK76_18760 [UIY23724.1]; LZK76_04515 [UIY25046.1]; LZK76_01405 [UIY24607.1]; LZK76_18735 [UIY23722.1]
GT2+CEnc (1): LZK76_18740 [UIY23723.1]
GT4 (9): LZK76_06905 [UIY25391.1]; LZK76_23585 [UIY26286.1]; LZK76_25265 [UIY26604.1]; LZK76_33450 [UIY27672.1]; LZK76_09190 [UIY25682.1]; LZK76_03760 [UIY24942.1]; LZK76_18365 [UIY23678.1]; LZK76_19730 [UIY23834.1]; LZK76_19735 [UIY23835.1]
GT8 (2): LZK76_17780 (fragment) [UIY23603.1]; LZK76_20180 [UIY23883.1]
GT25 (1): LZK76_06195 [UIY26157.1]
GT28 (1): LZK76_17010 (MurG) [UIY23500.1]
GT30 (1): LZK76_04935 (WaaA) [UIY25106.1]
GT35 (1): LZK76_20925 [UIY23976.1]
GT51 (4): LZK76_33200 (PbpC) [UIY27640.1]; LZK76_07695 [UIY25492.1]; LZK76_00800 [UIY24523.1]; LZK76_23800 (MtgA) [UIY24361.1]
GT102 (1): LZK76_11370 [UIY25964.1]
GT119 (1): LZK76_17015 (FtsW) [UIY23501.1]
GTnc (2): LZK76_19755 [UIY23839.1]; LZK76_05060 [UIY25123.1]
CE4 (1): LZK76_18560 (PuuE) [UIY23704.1]
CE9 (1): LZK76_23670 (NagA) [UIY24339.1]
CBM48+GH13 (3): LZK76_27670 (GlgB) [UIY27123.1]; LZK76_27720 (TreZ) [UIY27412.1]; LZK76_20930 (GlgB) [UIY23977.1]
CBM50+CBM50 (1): LZK76_11115 [UIY25932.1]